Organism: Neisseria gonorrhoeae NCCP11945. Proteins placed by automatic annotation (unreviewed entries).

Sub-pathway: UDP-N-acetyl-alpha-D-glucosamine from N-acetyl-alpha-D-glucosamine 1-phosphate
Step 1 of 1: UDP-N-acetylglucosamine diphosphorylase (EC 2.7.7.23); glucosamine-1-phosphate N-acetyltransferase (EC 2.3.1.157). Genes: glmU (NGK_2178, B4RPK9)
  N-acetyl-alpha-D-glucosamine 1-phosphate + UTP + H(+) = UDP-N-acetyl-alpha-D-glucosamine + diphosphate [RHEA:13509]
  alpha-D-glucosamine 1-phosphate + acetyl-CoA = N-acetyl-alpha-D-glucosamine 1-phosphate + CoA + H(+) [RHEA:13725]

Pathway: UDP-N-acetyl-alpha-D-glucosamine biosynthesis (nucleotide-sugar biosynthesis) in Neisseria gonorrhoeae NCCP11945.
